Organism: Rhinolophus ferrumequinum. Proteins placed by automatic annotation (unreviewed entries).

Sub-pathway: L-alanine and anthranilate from L-kynurenine
Step 1 of 1: kynureninase (EC 3.7.1.3). Genes: KYNU (A0A671E3K4)
  3-hydroxy-L-kynurenine + H2O = 3-hydroxyanthranilate + L-alanine + H(+) [RHEA:25143]
  L-kynurenine + H2O = anthranilate + L-alanine + H(+) [RHEA:16813]

Sub-pathway: kynurenate from L-kynurenine
Step 1 of 2: kynurenine--oxoglutarate transaminase (EC 2.6.1.7); cysteine-S-conjugate beta-lyase (EC 4.4.1.13); kynurenine--glyoxylate transaminase (EC 2.6.1.63). Genes: KYAT3 (A0A671ET01)
  L-kynurenine + 2-oxoglutarate = kynurenate + L-glutamate + H2O [RHEA:65560]
  an S-substituted L-cysteine + H2O = a thiol + pyruvate + NH4(+) [RHEA:18121]
  L-kynurenine + glyoxylate = kynurenate + glycine + H2O [RHEA:65896]
  3-hydroxy-L-kynurenine + glyoxylate = xanthurenate + glycine + H2O [RHEA:65900]

Pathway: L-kynurenine degradation (amino-acid degradation) in Rhinolophus ferrumequinum.
